Pathway: RNA degradation - Hyphococcus flavus
KEGG pathway hfl03018
Organism: Hyphococcus flavus (Prokaryotes > Bacteria > Alphaproteobacteria > Hyphococcus)
The steps and any description are KEGG's general ones. This genome's genes are matched to them by orthology.
Class: Genetic Information Processing > Folding, sorting and degradation

The correct processing, quality control and turnover of cellular RNA molecules are critical to many aspects in the expression of genetic information. In eukaryotes, two major pathways of mRNA decay exist and both pathways are initiated by poly(A) shortening of the mRNA. In the 5' to 3' pathway, this is followed by decapping which then permits the 5' to 3' exonucleolytic degradation of transcripts. In the 3' to 5' pathway, the exosome, a large multisubunit complex, plays a key role. The exosome exists in archaeal cells, too. In bacteria, endoribonuclease E, a key enzyme involved in RNA decay and processing, organizes a protein complex called degradosome. RNase E or R interacts with the phosphate-dependent exoribonuclease polynucleotide phosphorylase, DEAD-box helicases, and additional factors in the RNA-degrading complex.

Genes:
- PUV54_06805: RNA pyrophosphohydrolase [K08311; EC 3.6.1.-]
- PUV54_12985: Rne/Rng family ribonuclease [K08300; EC 3.1.26.12]
- eno (PUV54_15620): phosphopyruvate hydratase [K01689; EC 4.2.1.11]
- pnp (PUV54_05470): polyribonucleotide nucleotidyltransferase [K00962; EC 2.7.7.8]
- rnr (PUV54_15735): ribonuclease R [K12573; EC 3.1.13.1]
- rho (PUV54_06065): transcription termination factor Rho [K03628]
- PUV54_01150: ribonuclease J [K12574; EC 3.1.-.-]
- dnaK (PUV54_05950): molecular chaperone DnaK [K04043]
- groL (PUV54_05055): chaperonin GroEL [K04077; EC 5.6.1.7]
- hfq (PUV54_12590): RNA chaperone Hfq [K03666]
- PUV54_13420: RNA degradosome polyphosphate kinase [K00937; EC 2.7.4.1]
- ppk2 (PUV54_05255): polyphosphate kinase 2 [K22468; EC 2.7.4.34]
- PUV54_10805: CCA tRNA nucleotidyltransferase [K00970; EC 2.7.7.19]
